Siroheme biosynthesis in Stenotrophomonas panacihumi

Class: Porphyrin-containing compound metabolism. Proteins placed by automatic annotation (unreviewed entries).

Sub-pathway: precorrin-2 from uroporphyrinogen III
Step 1 of 1: uroporphyrinogen-III C-methyltransferase (EC 2.1.1.107); precorrin-2 dehydrogenase (EC 1.3.1.76); sirohydrochlorin ferrochelatase (EC 4.99.1.4). Genes: cysG (ARC20_13135, A0A0R0AE28)
  uroporphyrinogen III + 2 S-adenosyl-L-methionine = precorrin-2 + 2 S-adenosyl-L-homocysteine + H(+) [RHEA:32459]
  precorrin-2 + NAD(+) = sirohydrochlorin + NADH + 2 H(+) [RHEA:15613]
  siroheme + 2 H(+) = sirohydrochlorin + Fe(2+) [RHEA:24360]
